# Bacterial chemotaxis - Parabacteroides goldsteinii
KEGG pathway pgol02030
Organism: Parabacteroides goldsteinii (Prokaryotes > Bacteria > Bacteroidota > Parabacteroides)
Projected from a reference pathway through KEGG orthologs, so not all of it need apply to this organism.
Class: Cellular Processes > Cell motility

Interactions and regulation (reference wiring, genes placed by orthology)
- Key: -> activation, -| inhibition, => induced expression, =| repressed expression, --- binding, -+- dissociation, ..> indirect effect, -/- lost interaction, ... state change.
- D-Ribose -> K6V26_06385 [rbsB]

Genes
- K6V26_06385: substrate-binding domain-containing protein [K10439]
- K6V26_02895: OmpA family protein [K02557]
